Non-phosphorylated Entner-Doudoroff pathway in Frigoriglobus tundricola PL17

Genome GCF_013128195.2 (Planctomycetota); 6 of 11 orthologous groups present.

- Gdh, Glucose 1-dehydrogenase (COG1063; EC 1.1.1.47): FTUN_RS04730 (WP_171469727.1, 388 aa), FTUN_RS09785 (WP_171470613.1, 345 aa), FTUN_RS11155 (WP_227254855.1, 355 aa), FTUN_RS17175 (WP_171471902.1, 342 aa), FTUN_RS23370 (WP_171472976.1, 169 aa), FTUN_RS33130 (WP_171474667.1, 344 aa)
  (1) D-glucose + NADP(+) = D-glucono-1,5-lactone + NADPH + H(+). (2) D-glucose + NAD(+) = D-glucono-1,5-lactone + NADH + H(+)
- Gnl, Gluconolactonase (COG3386; EC 3.1.1.17): FTUN_RS14950 (WP_171471506.1, 996 aa), FTUN_RS15440 (WP_171471583.1, 184 aa), FTUN_RS18570 (WP_227254951.1, 581 aa), FTUN_RS24040 (WP_171473094.1, 3056 aa), FTUN_RS32100 (WP_171474489.1, 325 aa), FTUN_RS32355 (WP_171474533.1, 306 aa), FTUN_RS32855 (WP_171474617.1, 338 aa), FTUN_RS41680 (WP_227254563.1, 582 aa)
  D-glucono-1,5-lactone + H2O = D-gluconate + H(+)
- GntK, Gluconate kinase (COG3265; EC 2.7.1.12): FTUN_RS35670 (WP_171475101.1, 162 aa)
  D-gluconate + ATP = 6-phospho-D-gluconate + ADP + H(+)
- GntF, Gluconate kinase (COG1070; EC 2.7.1.12): FTUN_RS06370 (WP_171470013.1, 510 aa)
  D-gluconate + ATP = 6-phospho-D-gluconate + ADP + H(+)
- Gad, Gluconate dehydratase (COG4948; EC 4.2.1.39): FTUN_RS02985 (WP_171469419.1, 374 aa), FTUN_RS03605 (WP_171469523.1, 368 aa), FTUN_RS04175 (WP_171469623.1, 390 aa), FTUN_RS33350 (WP_171474705.1, 451 aa), FTUN_RS35230 (WP_171475022.1, 369 aa)
  D-gluconate = 2-dehydro-3-deoxy-D-gluconate + H2O
- GckA, Glycerate 2-kinase (COG2379; EC 2.7.1.165): FTUN_RS31430 (WP_171474366.1, 433 aa)
  (R)-glycerate + ATP = (2R)-2-phosphoglycerate + ADP + H(+)
Not found in this genome: Gld (COG2303), CutA (COG1529), CutB (COG1319), CutC (COG2080), GarK (COG1929)
